Pathway: Taurine and hypotaurine metabolism - Aeromicrobium senzhongii
KEGG pathway asez00430
Organism: Aeromicrobium senzhongii (Prokaryotes > Bacteria > Actinomycetota > Aeromicrobium)
Projected from a reference pathway through KEGG orthologs, so not all of it need apply to this organism.
Class: Metabolism > Metabolism of other amino acids

Reactions
- L-Cysteate => Taurine. L-Cysteate <=> Taurine + CO2 (R01682, EC 4.1.1.15). Catalysed by glutamate decarboxylase: H9L21_07685.
- Taurine => 5-L-Glutamyl-taurine. (5-L-Glutamyl)-peptide + Taurine <=> Peptide + 5-L-Glutamyl-taurine (R01687, EC 2.3.2.2). Catalysed by gamma-glutamyltranspeptidase / glutathione hydrolase: H9L21_12840, ggt (H9L21_03785).
- L-Alanine <=> Pyruvate. L-Alanine + NAD+ + H2O <=> Pyruvate + Ammonia + NADH + H+ (R00396, EC 1.4.1.1). Catalysed by alanine dehydrogenase: ald (H9L21_11410).
- 3-Sulfino-L-alanine => Hypotaurine. 3-Sulfino-L-alanine <=> Hypotaurine + CO2 (R02466, EC 4.1.1.15). Catalysed by glutamate decarboxylase: H9L21_07685.
